# RNA biosynthesis > DNA-dependent RNA polymerase (Pol) complexes > Pol I-V shared regulatory components > subunit 5

Organism: Quercus lobata
Source: MapMan bin assignment (PLAZA 5.0)

Genes assigned to this bin (6):
- LOC115953731 (DNA-directed RNA polymerases II and IV subunit 5A-like)
- LOC115967422 (DNA-directed RNA polymerases II and IV subunit 5A-like)
- LOC115977669 (DNA-directed RNA polymerases II and IV subunit 5A)
- LOC115987709 (DNA-directed RNA polymerases IV and V subunit 5B-like)
- NRPE5 (Eukaryotic rpb5 RNA polymerase subunit family protein)
- QL07p008420

Identifier: 15.1.6.3
Parent bin: RNA biosynthesis > DNA-dependent RNA polymerase (Pol) complexes > Pol I-V shared regulatory components
